One subsystem of Photobacterium_phosphoreum_S20_bc16_testmultiplegenomes (TheMEMOLab/SalmonMicrobialGenomeAtlas_SMGA), a genome-scale metabolic model of Photobacterium phosphoreum: 3 reactions and 6 genes.

1. Superoxide Dismutase, EC 1.15.1.1
   2 H+ + 2 superoxide => Hydrogen peroxide + O2  (cytosol)
   Genes: (Photobacterium_phosphoreum_S20_bc16__testmultiplegenomes.RAST.CDS.4297 or Photobacterium_phosphoreum_S20_bc16__testmultiplegenomes.RAST.CDS.283) or Photobacterium_phosphoreum_S20_bc16__testmultiplegenomes.RAST.CDS.2690

2. hydrogen peroxide reductase (thioredoxin), EC 1.11.1.15, 1.11.1.16
   Hydrogen peroxide + Reduced thioredoxin => 2 H2O + Oxidized thioredoxin  (cytosol)
   Genes: Photobacterium_phosphoreum_S20_bc16__testmultiplegenomes.RAST.CDS.2421

3. Hydrogen-Peroxide:Hydrogen-Peroxide Oxidoreductase Ec:1.11.1.6
   2 Hydrogen peroxide => 2 H2O + O2  (cytosol)
   Genes: Photobacterium_phosphoreum_S20_bc16__testmultiplegenomes.RAST.CDS.4034 or Photobacterium_phosphoreum_S20_bc16__testmultiplegenomes.RAST.CDS.4295

Subsystem: ROS detoxification